RNA polymerase in Halodesulfurarchaeum formicicum HTSR1

Genome GCF_001767315.1 (Euryarchaeota); 10 of 16 orthologous groups present.

- RpoA, DNA-directed RNA polymerase, alpha subunit/40 kD subunit (COG0202): HTSR_RS03805 (WP_070364698.1, 248 aa)
- RpoB, DNA-directed RNA polymerase, beta subunit/140 kD subunit (COG0085): HTSR_RS07515 (WP_070365383.1, 608 aa), HTSR_RS07520 (WP_070365384.1, 520 aa)
- RpoC, DNA-directed RNA polymerase, beta' subunit/160 kD subunit (COG0086): HTSR_RS07505 (WP_070365381.1, 394 aa), HTSR_RS07510 (WP_070365382.1, 970 aa)
- RpoF, DNA-directed RNA polymerase, subunit F (COG1460): HTSR_RS03665 (WP_070364671.1, 118 aa)
- RpoZ, DNA-directed RNA polymerase, subunit K/omega (COG1758): HTSR_RS03775 (WP_070364693.1, 60 aa)
- RPB5, DNA-directed RNA polymerase, subunit H, RpoH/RPB5 (COG2012): HTSR_RS07525 (WP_070365385.1, 75 aa)
- RPB7, DNA-directed RNA polymerase, subunit E'/Rpb7 (COG1095): HTSR_RS09405 (WP_070365728.1, 190 aa)
- RPB9, DNA-directed RNA polymerase, subunit M/Transcription elongation factor TFIIS (COG1594): HTSR_RS02140 (WP_070364394.1, 106 aa), HTSR_RS06455 (WP_070365184.1, 104 aa)
- RPB11, DNA-directed RNA polymerase, subunit L/RPAC2 (COG1761): HTSR_RS06370 (WP_070365167.1, 95 aa)
- RPC10, DNA-directed RNA polymerase, subunit RPC12/RpoP, contains C4-type Zn-finger (COG1996): HTSR_RS07275 (WP_070365339.1, 44 aa)
Not found in this genome: RpoD (COG0568), RpoE (COG1595), RpoE (COG3343), RpoEps (COG5503), RpoN (COG1508), FliA (COG1191)
